L-tryptophan degradation via kynurenine pathway in Streptomyces scopuliridis RB72

Class: Amino-acid degradation. Proteins placed by automatic annotation (unreviewed entries).

Sub-pathway: L-kynurenine from L-tryptophan
Step 1 of 2: tryptophan 2,3-dioxygenase (EC 1.13.11.11). Genes: kynA (Y717_20435, A0A2T7SY96)
  L-tryptophan + O2 = N-formyl-L-kynurenine [RHEA:24536]
